Pathway: Steroid degradation - Kinneretia aquatilis
KEGG pathway paqa00984
Organism: Kinneretia aquatilis (Prokaryotes > Bacteria > Betaproteobacteria > Roseateles)
Projected from a reference pathway through KEGG orthologs, so not all of it need apply to this organism.
Class: Metabolism > Xenobiotics biodegradation and metabolism

Reactions:
- 3-[(3aS,4S,5R,7aS)-5-Hydroxy-7a-methyl-1-oxooctahydro-1H-inden-4-yl]-3-oxopropanoyl-CoA => Acetyl-CoA + (3aS,4S,5R,7aS)-5-Hydroxy-7a-methyl-1-oxooctahydro-1H-indene-4-carboxyl-CoA. 3-[(3aS,4S,5R,7aS)-5-Hydroxy-7a-methyl-1-oxooctahydro-1H-inden-4-yl]-3-oxopropanoyl-CoA + CoA <=> (3aS,4S,5R,7aS)-5-Hydroxy-7a-methyl-1-oxooctahydro-1H-indene-4-carboxyl-CoA + Acetyl-CoA (R13479, EC 2.3.1.16). Catalysed by acetyl-CoA acyltransferase: K9V56_005345, K9V56_006715.
- 9-Carboxy-6-methyl-3,7-dioxononanoyl-CoA => Acetyl-CoA + 7-Carboxy-4-methyl-5-oxoheptanoyl-CoA. 9-Carboxy-6-methyl-3,7-dioxononanoyl-CoA + CoA <=> 7-Carboxy-4-methyl-5-oxoheptanoyl-CoA + Acetyl-CoA (R13483, EC 2.3.1.16). Catalysed by acetyl-CoA acyltransferase: K9V56_005345, K9V56_006715.
- (25R)-3-Oxocholest-4-en-26-oyl-CoA <=> (25S)-3-Oxocholest-4-en-26-oyl-CoA (R13462, EC 5.1.99.4). Catalysed by alpha-methylacyl-CoA racemase: K9V56_008905.
- 3,24-Dioxocholest-4-en-26-oyl-CoA => Propanoyl-CoA + 3-Oxochol-4-en-24-oyl-CoA. 3,24-Dioxocholest-4-en-26-oyl-CoA + CoA <=> 3-Oxochol-4-en-24-oyl-CoA + Propanoyl-CoA (R13467, EC 2.3.1.16). Catalysed by acetyl-CoA acyltransferase: K9V56_005345, K9V56_006715.
- 3,22-Dioxochol-4-en-24-oyl-CoA => Acetyl-CoA + 3-Oxopregnene-20-carboxyl-CoA. 3,22-Dioxochol-4-en-24-oyl-CoA + CoA <=> 3-Oxopregnene-20-carboxyl-CoA + Acetyl-CoA (R13471, EC 2.3.1.16). Catalysed by acetyl-CoA acyltransferase: K9V56_005345, K9V56_006715.
